Carbon fixation in photosynthetic organisms - Mammaliicoccus stepanovicii
KEGG pathway sste00710
Organism: Mammaliicoccus stepanovicii (Prokaryotes > Bacteria > Bacilli > Mammaliicoccus)
Projected from a reference pathway through KEGG orthologs, so not all of it need apply to this organism.
Class: Metabolism > Energy metabolism

Reductive pentose phosphate cycle (Calvin cycle) (module M00165, partly present)
Step 1: CO2 + D-Ribulose 1,5-bisphosphate => 3-Phospho-D-glycerate. Reaction R00024. No gene is listed for this step.
Step 2: 3-Phospho-D-glycerate => 3-Phospho-D-glyceroyl phosphate. ATP + 3-Phospho-D-glycerate <=> ADP + 3-Phospho-D-glyceroyl phosphate (R01512, EC 2.7.2.3). Catalysed by phosphoglycerate kinase: pgk (SAMEA4384403_2037).
Step 3: 3-Phospho-D-glyceroyl phosphate => D-Glyceraldehyde 3-phosphate. D-Glyceraldehyde 3-phosphate + Orthophosphate + NAD+ <=> 3-Phospho-D-glyceroyl phosphate + NADH + H+ (R01061, EC 1.2.1.12, 1.2.1.59). Catalysed by glyceraldehyde 3-phosphate dehydrogenase (phosphorylating): gapA (SAMEA4384403_2038); glyceraldehyde-3-phosphate dehydrogenase (NAD(P)+) (phosphorylating): gapB (SAMEA4384403_1065). Alternatively: D-Glyceraldehyde 3-phosphate + Orthophosphate + NADP+ <=> 3-Phospho-D-glyceroyl phosphate + NADPH + H+ (R01063, EC 1.2.1.59). Catalysed by glyceraldehyde-3-phosphate dehydrogenase (NAD(P)+) (phosphorylating): gapB.
Step 4: D-Glyceraldehyde 3-phosphate <=> Glycerone phosphate (R01015, EC 5.3.1.1). Catalysed by triosephosphate isomerase (TIM): tpiA (SAMEA4384403_2036).
Step 5: D-Glyceraldehyde 3-phosphate + Glycerone phosphate => D-Fructose 1,6-bisphosphate. D-Fructose 1,6-bisphosphate <=> Glycerone phosphate + D-Glyceraldehyde 3-phosphate (R01068, EC 4.1.2.13). Catalysed by fructose-bisphosphate aldolase, class I: fda (SAMEA4384403_0224); fructose-bisphosphate aldolase, class II: fba (SAMEA4384403_0629).
Step 6: D-Fructose 1,6-bisphosphate => D-Fructose 6-phosphate. D-Fructose 1,6-bisphosphate + H2O <=> D-Fructose 6-phosphate + Orthophosphate (R00762, EC 3.1.3.11). Catalysed by fructose-1,6-bisphosphatase III: fbp (SAMEA4384403_0278).
Step 7: D-Fructose 6-phosphate + D-Glyceraldehyde 3-phosphate <=> D-Erythrose 4-phosphate + D-Xylulose 5-phosphate (R01067, EC 2.2.1.1). Catalysed by transketolase: tkt (SAMEA4384403_1449).
Step 8: D-Erythrose 4-phosphate + Glycerone phosphate => Sedoheptulose 1,7-bisphosphate. Sedoheptulose 1,7-bisphosphate <=> Glycerone phosphate + D-Erythrose 4-phosphate (R01829, EC 4.1.2.13). Catalysed by fructose-bisphosphate aldolase, class I: fda; fructose-bisphosphate aldolase, class II: fba.
Step 9: From the product of step 7: D-Erythrose 4-phosphate + D-Fructose 6-phosphate => Sedoheptulose 7-phosphate + D-Glyceraldehyde 3-phosphate. Sedoheptulose 7-phosphate + D-Glyceraldehyde 3-phosphate <=> D-Erythrose 4-phosphate + D-Fructose 6-phosphate (R08575, EC 2.2.1.2). Catalysed by transaldolase: tal (SAMEA4384403_0947).
Step 10: From the product of step 8: Sedoheptulose 1,7-bisphosphate => Sedoheptulose 7-phosphate. Reaction R01845. No gene is listed for this step.
Step 11: Sedoheptulose 7-phosphate + D-Glyceraldehyde 3-phosphate <=> D-Ribose 5-phosphate + D-Xylulose 5-phosphate (R01641, EC 2.2.1.1). Catalysed by transketolase: tkt.
Step 12: D-Ribose 5-phosphate <=> D-Ribulose 5-phosphate (R01056, EC 5.3.1.6). Catalysed by ribose 5-phosphate isomerase A: rpiA (SAMEA4384403_2222); ribose 5-phosphate isomerase B: rpiB_2 (SAMEA4384403_1609), rpiB_1 (SAMEA4384403_0640).
Step 13: From the product of step 11: D-Xylulose 5-phosphate => D-Ribulose 5-phosphate. D-Ribulose 5-phosphate <=> D-Xylulose 5-phosphate (R01529, EC 5.1.3.1). Catalysed by ribulose-phosphate 3-epimerase: rpe (SAMEA4384403_1595).
Step 14: D-Ribulose 5-phosphate => D-Ribulose 1,5-bisphosphate. Reaction R01523. No gene is listed for this step.

Further reactions
  Oxaloacetate => (S)-Malate. (S)-Malate + NAD+ <=> Oxaloacetate + NADH + H+ (R00342, EC 1.1.1.37). Catalysed by malate dehydrogenase: mdh (SAMEA4384403_1059).
  Oxaloacetate => Phosphoenolpyruvate. ATP + Oxaloacetate <=> ADP + Phosphoenolpyruvate + CO2 (R00341, EC 4.1.1.49). Catalysed by phosphoenolpyruvate carboxykinase (ATP): pckA (SAMEA4384403_0937).
